Organism: Micromonospora carbonacea. Proteins placed by automatic annotation (unreviewed entries).

Sub-pathway: 2-dehydro-3-deoxy-D-gluconate from pectin
Step 1 of 5: pectinesterase (EC 3.1.1.11). Genes: GA0070563_11348 (A0A1C5AI94), GA0070563_11581 (A0A1C5ANV8)
  [(1->4)-alpha-D-galacturonosyl methyl ester](n) + n H2O = [(1->4)-alpha-D-galacturonosyl](n) + n methanol + n H(+) [RHEA:22380]

Pathway: pectin degradation (glycan metabolism) in Micromonospora carbonacea.
